EMBL GEMs Chondromyces apiculatus DSM 436: Valine, leucine, and isoleucine metabolism
Organism: Chondromyces apiculatus DSM 436
10 reactions and 9 genes.
The model file names no subsystems; reactions are grouped by the subsystem or pathway that their identifiers have in BiGG, VMH, KEGG or MetaCyc, so a group may be only a fragment of its pathway.

reaction | equation | compartment | EC | gene rule | PMID
3HBCOAHL: 3-hydroxyisobutyryl-CoA hydrolase | H2O + (S)-3-Hydroxyisobutyryl-CoA -> CoA + H+ + 3-Hydroxy-2-methylpropanoate | cytosol | 3.1.2.4 | - | -
HIBDkt: 3-hydroxyisobutyrate dehydrogenase | NAD+ + 3-Hydroxy-2-methylpropanoate -> H+ + NADH + (S)-Methylmalonate semialdehyde | cytosol | 1.1.1.35 | - | -
ACOADH2: Acyl CoA dehydrogenase  isobutyryl CoA | O2 + 2 Isobutyryl-CoA -> 2 H2O + 2 2-Methylprop-2-enoyl-CoA | cytosol | 1.3.99.2 | WP_044244378.1 or WP_044245764.1 or WP_044248433.1 | -
THRD_L: L-threonine deaminase | L-Threonine -> 2-Oxobutanoate + Ammonium | cytosol | 4.3.1.19 | WP_044235715.1 or WP_044241732.1 or WP_081865830.1 | -
VALDHr: Valine dehydrogenase | H2O + NAD+ + L-Valine <-> 3-Methyl-2-oxobutanoate + H+ + NADH + Ammonium | cytosol | 1.4.1.23, 1.4.1.9 | WP_044239852.1 | -
VALTA: Valine transaminase | 2-Oxoglutarate + L-Valine <-> 3-Methyl-2-oxobutanoate + L-Glutamate | cytosol | 2.6.1.6 | WP_044235110.1 or WP_044241616.1 | -
ILETA: Isoleucine transaminase | 2-Oxoglutarate + L-Isoleucine <-> (S)-3-Methyl-2-oxopentanoate + L-Glutamate | cytosol | 2.6.1.42 | WP_044235110.1 or WP_044241616.1 | -
LEUTA: Leucine transaminase | 2-Oxoglutarate + L-Leucine <-> 4-Methyl-2-oxopentanoate + L-Glutamate | cytosol | 2.6.1.67 | WP_044241616.1 | -
LEUTAi: Leucine transaminase (irreversible) | 4-Methyl-2-oxopentanoate + L-Glutamate -> 2-Oxoglutarate + L-Leucine | cytosol | 2.6.1.67 | WP_044235110.1 | -
LLEUDr: L leucine dehydrogenase | H2O + L-Leucine + NAD+ <-> 4-Methyl-2-oxopentanoate + H+ + NADH + Ammonium | cytosol | 1.4.1.9 | WP_044239852.1 | -

Genes: WP_044244378.1, WP_044245764.1, WP_044248433.1, WP_044235110.1, WP_044241616.1, WP_044239852.1, WP_044235715.1, WP_044241732.1, WP_081865830.1